Carbohydrate metabolism > starch metabolism
Vanilla planifolia, MapMan bin assignment (PLAZA 5.0)

Identifier: 3.2
Parent bin: Carbohydrate metabolism
Child terms with annotated genes: Carbohydrate metabolism > starch metabolism > granule initiation (2); Carbohydrate metabolism > starch metabolism > biosynthesis (16); Carbohydrate metabolism > starch metabolism > degradation (18)

Carbohydrate metabolism > starch metabolism > granule initiation (2):
HPP92_018829, HPP92_020045

Carbohydrate metabolism > starch metabolism > biosynthesis (16):
- HPP92_000127
- HPP92_000283
- HPP92_003873
- HPP92_003893
- HPP92_006026
- HPP92_007772
- HPP92_011145
- HPP92_011146
- HPP92_011147
- HPP92_013798
- HPP92_014632
- HPP92_020282
- HPP92_023427
- HPP92_024662
- HPP92_024674
- HPP92_025429

Carbohydrate metabolism > starch metabolism > degradation (18):
HPP92_003084, HPP92_004795, HPP92_005984, HPP92_007664, HPP92_007665, HPP92_009959, HPP92_012625, HPP92_013694, HPP92_014255, HPP92_014645, HPP92_014998, HPP92_015172, HPP92_016384, HPP92_016849, HPP92_020707, HPP92_022764, HPP92_024322, HPP92_025579
